Organism: Helicobacter winghamensis. Proteins placed by automatic annotation (unreviewed entries).

Member: 3-deoxy-8-phosphooctulonate synthase (EC 2.5.1.55). Genes: kdsA (BCM31_06920, A0A2N3PJM3)
  D-arabinose 5-phosphate + phosphoenolpyruvate + H2O = 3-deoxy-alpha-D-manno-2-octulosonate-8-phosphate + phosphate [RHEA:14053]

Pathway: lipopolysaccharide biosynthesis (bacterial outer membrane biogenesis) in Helicobacter winghamensis.
